# Mannose type O-glycan biosynthesis - Paludisphaera borealis
KEGG pathway pbor00515
Organism: Paludisphaera borealis (Prokaryotes > Bacteria > Planctomycetota > Paludisphaera)
Derived from the reference map by orthology, which does not show that the pathway is active here.
Class: Metabolism > Glycan biosynthesis and metabolism

[Reactions]
- Dolichyl phosphate D-mannose + [Protein]-L-serine => (Man)1 (Ser/Thr)1. Dolichyl phosphate D-mannose + [Protein]-L-serine <=> Dolichyl phosphate + G13027 (R07620, EC 2.4.1.109). Catalysed by dolichyl-phosphate-mannose-protein mannosyltransferase: BSF38_02505.
